# Chst10
Organism: Rattus norvegicus (translated from human by orthology)
Evidence: text mining, prediction, high-throughput screens or automatic expansion of pathway diagrams; not curated as such by hand
Identifier: O54702
Protein name: Carbohydrate sulfotransferase 10

Text-mined or predicted regulation:
Transcription factors without a cited paper, each regulates transcription of Chst10: A0A8I5ZMQ8, E2f4, Egr1, Ets1, Mitf, Tfap2c [PAZAR, DoRothEA confidence D]; A6K7B1, A6KID6, Cebpb, Ep300 [ENCODE-distal]